Photosynthesis > photophosphorylation > photosystem II > LHC-II complex > component LHCb5
Beta vulgaris, MapMan bin assignment (PLAZA 5.0)

Identifier: 1.1.1.1.3
Parent bin: Photosynthesis > photophosphorylation > photosystem II > LHC-II complex

Genes assigned to this bin (1):
- EL10Ac1g00361
